EMBL GEMs Deinococcus misasensis DSM 22328: Transport, Outer Membrane
Organism: Deinococcus misasensis DSM 22328
6 reactions and 1 gene.
The model file names no subsystems; reactions are grouped by the subsystem or pathway that their identifiers have in BiGG, VMH, KEGG or MetaCyc, so a group may be only a fragment of its pathway.

reaction | equation | compartment | EC | gene rule | PMID
Arsenate transporter (extracellular to periplasm) | Arsenate [extracellular space] <=> Arsenate [periplasm] | several | - | - | -
Cromate transport via diffusion (extracellular to periplasm) | Chromate [extracellular space] <=> Chromate [periplasm] | several | - | - | -
Fe-enterobactin transport via ton system (extracellular) | Fe-enterobactin [extracellular space] + H+ [periplasm] => H+ [cytosol] + Fe-enterobactin [periplasm] | several | - | - | -
4-hydroxyphenylacetate transport via diffusion (extracellular to periplasm) | 4-Hydroxyphenylacetate [extracellular space] <=> 4-Hydroxyphenylacetate [periplasm] | several | - | WP_034341815.1 | -
Inosine transport via diffusion (extracellular to periplasm) | Inosine [extracellular space] <=> Inosine [periplasm] | several | - | - | -
Uridine transport via diffusion (extracellular to periplasm) | Uridine [extracellular space] <=> Uridine [periplasm] | several | - | - | -